Aminoacyl-tRNA biosynthesis in Brachypodium distachyon
Subsystem of Path2Models BMID000000141856, a genome-scale metabolic model of Brachypodium distachyon. It holds 24 reactions and 45 genes.
The model assigns no subsystems; reactions are grouped by the KEGG pathway of their KEGG reaction, so a group may be only a fragment of its pathway. Arrows are two-way because the pipeline did not curate directions.

- (6S)-5,6,7,8-tetrahydrofolate + N-formylmethionyl-tRNA(fMet) <-> 10-formyltetrahydrofolate(2-) + Met-tRNA(Met) in the intracellular. 10-Formyltetrahydrofolate:L-methionyl-tRNA N-formyltransferase (EC 2.1.2.9), encoded by LOC100845293.
- H(+) + diphosphate(3-) + AMP + Met-tRNA(Met) <-> ATP + L-methionine zwitterion + tRNA(Met) in the intracellular. L-Methionine:tRNAMet ligase (AMP-forming) (EC 6.1.1.10), encoded by LOC100833517 or LOC100843706.
- H(+) + ATP + L-cysteine zwitterion + tRNA(Cys) <-> diphosphate(3-) + AMP + L-cysteinyl-tRNA(Cys) in the intracellular. L-Cysteine:tRNA(Cys) ligase (AMP-forming) (EC 6.1.1.16), encoded by LOC100834139 or LOC100837019 or LOC100839525.
- ATP + L-glutamate + tRNA(Glu) <-> diphosphate(3-) + AMP + L-glutamyl-tRNA(Glu) in the intracellular. L-glutamate:tRNA(Glu) ligase (AMP-forming) (EC 6.1.1.17, 6.1.1.24), encoded by LOC100827571 or LOC100832669.
- H2O + ATP + L-glutamine zwitterion + L-glutamyl-tRNA(Glu) <-> 2 H(+) + ADP + L-glutamate + Gln-tRNA(Gln) + phosphate in the intracellular. Glu-tRNA(Gln):L-glutamine amido-ligase(ADP-forming) (EC 6.3.5.7), encoded by LOC100823644 or LOC100831916 or LOC100835563.
- H(+) + diphosphate(3-) + AMP + Gln-tRNA(Gln) <-> ATP + L-glutamine zwitterion + tRNA(Gln) in the intracellular. L-Glutamine:tRNA(Gln) ligase (AMP-forming) (EC 6.1.1.18), encoded by LOC100827357.
- H2O + ATP + L-glutamine zwitterion + L-aspartyl-tRNA(Asn) <-> 2 H(+) + ADP + L-glutamate + Asn-tRNA(Asn) + phosphate in the intracellular. Asp-tRNA(Asn):L-glutamine amido-ligase (ADP-forming) (EC 6.3.5.6), encoded by LOC100823644 or LOC100831916 or LOC100835563.
- H(+) + diphosphate(3-) + AMP + Asn-tRNA(Asn) <-> L-asparagine zwitterion + ATP + tRNA(Asn) in the intracellular. L-Asparagine:tRNA(Asn) ligase (AMP-forming) (EC 6.1.1.22), encoded by LOC100827886 or LOC100830162.
- H(+) + diphosphate(3-) + AMP + L-isoleucyl-tRNA(Ile) <-> L-isoleucine zwitterion + ATP + tRNA(Ile) in the intracellular. L-Isoleucine:tRNA(Ile) ligase (AMP-forming) (EC 6.1.1.5), encoded by LOC100833154 or LOC100843664.
- H(+) + diphosphate(3-) + AMP + L-histidyl-tRNA(His) <-> L-histidine zwitterion + ATP + tRNA(His) in the intracellular. L-Histidine:tRNA(His) ligase (AMP-forming) (EC 6.1.1.21), encoded by LOC100820903 or LOC100835894.
- H(+) + diphosphate(3-) + AMP + L-phenylalanyl-tRNA(Phe) <-> ATP + tRNA(Phe) + L-phenylalanine in the intracellular. L-Phenylalanine:tRNA(Ala) ligase (AMP-forming) (EC 6.1.1.20), encoded by LOC100821229 or LOC100836276 or LOC100837387.
- 2 H(+) + diphosphate(3-) + AMP + Arg-tRNA(Arg) <-> ATP + L-argininium(1+) + tRNA(Arg) in the intracellular. L-Arginine:tRNA(Arg) ligase (AMP-forming) (EC 6.1.1.19), encoded by LOC100829801.
- H(+) + diphosphate(3-) + AMP + glycyl-tRNA(Gly) <-> glycine + ATP + tRNA(Gly) in the intracellular. glycine:tRNA(Gly) ligase (AMP-forming) (EC 6.1.1.14), encoded by LOC100824721 or LOC100842002.
- ATP + L-aspartate(1-) + tRNA(Asp) <-> diphosphate(3-) + AMP + L-aspartyl-tRNA(Asn) in the intracellular. L-Aspartate:tRNA(Asp) ligase (AMP-forming) (EC 6.1.1.12, 6.1.1.23), encoded by LOC100829593 or LOC100832171 or LOC100836819.
- H(+) + diphosphate(3-) + AMP + L-seryl-tRNA(Ser) <-> ATP + L-serine + tRNA(Ser) in the intracellular. L-Serine:tRNA(Ser) ligase (AMP-forming) (EC 6.1.1.11), encoded by LOC100836441 or LOC100838732.
- H(+) + ATP + L-serine + tRNA(Sec) <-> diphosphate(3-) + AMP + L-seryl-tRNA(Sec) in the intracellular. L-serine:tRNASec ligase (AMP-forming) (EC 6.1.1.11), encoded by LOC100836441 or LOC100838732.
- H(+) + diphosphate(3-) + AMP + L-valyl-tRNA(Val) <-> L-valine zwitterion + ATP + tRNA(Val) in the intracellular. L-Valine:tRNAVal ligase (AMP-forming) (EC 6.1.1.9), encoded by LOC100833141 or LOC100840825.
- H(+) + diphosphate(3-) + AMP + Ala-tRNA(Ala) <-> ATP + L-alanine zwitterion + tRNA(Ala) in the intracellular. L-Alanine:tRNA(Ala) ligase (AMP-forming) (EC 6.1.1.7), encoded by LOC100822003 or LOC100837273.
- H(+) + ATP + L-lysinium(1+) + MNXM95609 <-> diphosphate(3-) + AMP + L-lysyl-tRNA(Lys) in the intracellular. L-Lysine:tRNALys ligase (AMP-forming) (EC 6.1.1.6), encoded by LOC100837408 or LOC100844748.
- H(+) + diphosphate(3-) + AMP + Leu-tRNA(Leu) <-> L-leucine zwitterion + ATP + tRNA(Leu) in the intracellular. L-Leucine:tRNA(Leu) ligase (AMP-forming) (EC 6.1.1.4), encoded by LOC100822013 or LOC100836760.
- H(+) + diphosphate(3-) + AMP + L-threonyl-tRNA(Thr) <-> L-threonine zwitterion + ATP + tRNA(Thr) in the intracellular. L-Threonine:tRNA(Thr) ligase (AMP-forming) (EC 6.1.1.3), encoded by LOC100821121.
- H(+) + diphosphate(3-) + AMP + L-tryptophyl-tRNA(Trp) <-> ATP + tRNA(Trp) + L-tryptophan zwitterion in the intracellular. L-Tryptophan -tRNA(Trp) ligase (AMP-forming) (EC 6.1.1.2), encoded by LOC100826862 or LOC100838621.
- H(+) + diphosphate(3-) + AMP + L-tyrosyl-tRNA(Tyr) <-> ATP + L-tyrosine zwitterion + tRNA(Tyr) in the intracellular. L-Tyrosine:tRNA(Tyr) ligase (AMP-forming) (EC 6.1.1.1), encoded by LOC100822969 or LOC100829899 or LOC100835648.
- H(+) + diphosphate(3-) + AMP + L-prolyl-tRNA(Pro) <-> L-proline + ATP + tRNA(Pro) in the intracellular. L-proline:tRNA(Pro) ligase (AMP-forming) (EC 6.1.1.15), encoded by LOC100829224 or LOC100845525.

Genes: LOC100845293, LOC100827571, LOC100832669, LOC100833154, LOC100843664, LOC100827886, LOC100830162, LOC100820903, LOC100835894, LOC100821229, LOC100836276, LOC100837387, LOC100829801, LOC100827357, LOC100834139, LOC100837019, LOC100839525, LOC100824721, LOC100842002, LOC100829593, LOC100832171, LOC100836819, LOC100836441, LOC100838732, LOC100833517, LOC100843706, LOC100833141, LOC100840825, LOC100822003, LOC100837273, LOC100837408, LOC100844748, LOC100822013, LOC100836760, LOC100821121, LOC100826862, LOC100838621, LOC100822969, LOC100829899, LOC100835648, LOC100829224, LOC100845525, LOC100823644, LOC100831916, LOC100835563